Pathway: Propanoate metabolism - Thiobacillus denitrificans
KEGG pathway tbd00640
Organism: Thiobacillus denitrificans (Prokaryotes > Bacteria > Betaproteobacteria > Thiobacillus)
Derived from the reference map by orthology, which does not show that the pathway is active here.
Class: Metabolism > Carbohydrate metabolism

Reactions:
  (Z)-But-2-ene-1,2,3-tricarboxylate <=> (2S,3R)-3-Hydroxybutane-1,2,3-tricarboxylate. (2S,3R)-3-Hydroxybutane-1,2,3-tricarboxylate <=> (Z)-But-2-ene-1,2,3-tricarboxylate + H2O (R04425, EC 4.2.1.99). Catalysed by aconitate hydratase A / 2-methylisocitrate dehydratase: Tbd_0891.
  Propanoyl-CoA <=> Propionyladenylate. Propionyladenylate + CoA <=> AMP + Propanoyl-CoA (R00926, EC 6.2.1.1). Catalysed by acetyl-CoA synthetase: Tbd_0504.
  Propionyladenylate <=> Propanoate. ATP + Propanoate <=> Diphosphate + Propionyladenylate (R01354, EC 6.2.1.1). Catalysed by acetyl-CoA synthetase: Tbd_0504.
  Enzyme N6-(dihydrolipoyl)lysine => Enzyme N6-(lipoyl)lysine. Enzyme N6-(dihydrolipoyl)lysine + NAD+ <=> Enzyme N6-(lipoyl)lysine + NADH + H+ (R07618, EC 1.8.1.4). Catalysed by dihydrolipoyl dehydrogenase: Tbd_0652.
  Propanoate <=> Propanoyl phosphate. ATP + Propanoate <=> ADP + Propanoyl phosphate (R01353, EC 2.7.2.1). Catalysed by acetate kinase: Tbd_0832.
  Acetyl-CoA => Malonyl-CoA. ATP + Acetyl-CoA + HCO3- <=> ADP + Orthophosphate + Malonyl-CoA (R00742, EC 6.4.1.2). Catalysed by acetyl-CoA carboxylase, biotin carboxylase subunit: Tbd_0181; acetyl-CoA carboxylase carboxyl transferase subunit alpha: Tbd_0588; acetyl-CoA carboxylase carboxyl transferase subunit beta: Tbd_1912; acetyl-CoA carboxylase biotin carboxyl carrier protein: Tbd_0182.
  Succinate <=> Succinyl-CoA. ATP + Succinate + CoA <=> ADP + Orthophosphate + Succinyl-CoA (R00405, EC 6.2.1.5). Catalysed by succinyl-CoA synthetase alpha subunit: Tbd_0806; succinyl-CoA synthetase beta subunit: Tbd_0805.

Compounds on the reference map, across all species:
Acetyl-CoA; Succinate; Thiamin diphosphate; Malonyl-CoA; Succinyl-CoA; beta-Alanine; Propanoyl-CoA; 2-Oxobutanoate; Glycerone phosphate; Propanoate; (S)-Lactate; 3-Oxopropanoate; (S)-Lactaldehyde; Propanal; Acrylic acid; Methylglyoxal; Propane-1,2-diol; (S)-Methylmalonyl-CoA; Propynoate; Lactoyl-CoA; Propenoyl-CoA; 3-Hydroxypropanoate; (R)-Methylmalonyl-CoA; Methylmalonate; 2-Methylcitrate; beta-Alanyl-CoA; Propanoyl phosphate; (Z)-But-2-ene-1,2,3-tricarboxylate; (2S,3R)-3-Hydroxybutane-1,2,3-tricarboxylate; Hydroxyacetone; 3-Hydroxypropionyl-CoA; Propane-1-ol; Propionyladenylate; 2-Hydroxybutanoic acid; 3-Oxopropionyl-CoA; (S)-Methylmalonate semialdehyde; Enzyme N6-(lipoyl)lysine; Enzyme N6-(dihydrolipoyl)lysine; 2-(alpha-Hydroxypropyl)thiamine diphosphate; Enzyme N6-(S-propyldihydrolipoyl)lysine; 2-Methyl-trans-aconitate

Related pathways:
  Glycolysis / Gluconeogenesis; Citrate cycle (TCA cycle); Glycine, serine and threonine metabolism; Cysteine and methionine metabolism; Valine, leucine and isoleucine degradation; beta-Alanine metabolism; Pyruvate metabolism; C5-Branched dibasic acid metabolism; Pantothenate and CoA biosynthesis
